# Flagellar assembly - Mycolicibacterium aubagnense
KEGG pathway maub02040
Organism: Mycolicibacterium aubagnense (Prokaryotes > Bacteria > Actinomycetota > Mycolicibacterium)
Derived from the reference map by orthology, which does not show that the pathway is active here.
Only part of this genome's gene assignments is listed here.
Class: Cellular Processes > Cell motility

## Genes
MAUB_05300: ABC transporter substrate-binding protein [K02424]
sigA (MAUB_56770): RNA polymerase primary sigma factor [K03086]
